Organism: Rattus norvegicus (translated from human by orthology)

Regulation collected from pathway and interaction resources:
- Foxp3 regulates transcription of [this gene product] [HTRIdb; PMID 20554955]
- Binding partners, no direction known: A6INR5 [HuRI, IntAct; PMID 25416956, 32296183]; Dyrk1a [HINT, IntAct; PMID 33961781, 35914814, 36950384]; Ywhag [HINT, IntAct, SPIKE; PMID 33961781, 35271311, 36931259, 20936779, 25416956]; Ywhaz [HINT, SPIKE; PMID 33961781, 35271311, 36931259, 20936779]

Target: Fam53c
Identifier: D3ZH55